Organism: Anopheles epiroticus. Proteins placed by automatic annotation (unreviewed entries).

Member: 3-hydroxyisobutyrate dehydrogenase (EC 1.1.1.31). Genes: AEPI006379 (A0A182PHH0)
  3-hydroxy-2-methylpropanoate + NAD(+) = 2-methyl-3-oxopropanoate + NADH + H(+) [RHEA:17681]
Member: 3-hydroxyisobutyryl-CoA hydrolase (EC 3.1.2.4). Genes: AEPI008554 (A0A182PNM7)
  3-hydroxy-2-methylpropanoyl-CoA + H2O = 3-hydroxy-2-methylpropanoate + CoA + H(+) [RHEA:20888]

Pathway: L-valine degradation (amino-acid degradation) in Anopheles epiroticus.
